Organism: Homo sapiens
Evidence: text mining, prediction, high-throughput screens or automatic expansion of pathway diagrams; not curated as such by hand

Text-mined or predicted regulation:
Transcription factors without a cited paper, each regulates transcription of [this gene product]: CTCF, E2F4, EGR1, PRDM14, TFAP2C [PAZAR, DoRothEA confidence D]; SUZ12 [ENCODE-proximal]

Intercellular roles and location: receptor, transmembrane, transporter

Target: SLC26A10P
Identifier: Q8NG04
Protein name: Putative solute carrier family 26 member 10P